Organism: Brassica oleracea
Source: MapMan bin assignment (PLAZA 5.0)

Genes assigned to this bin (1):
- BolC3t19398H

MapMan bin: RNA processing > RNA surveillance > exosome complex > associated co-factor activities > SUPERKILLER (SKI) regulation complex > RNA helicase component SKI2
Identifier: 16.4.1.2.6.1
Parent bin: RNA processing > RNA surveillance > exosome complex > associated co-factor activities > SUPERKILLER (SKI) regulation complex
